Pathway: Naphthalene degradation - Nocardioides lacus
KEGG pathway nlb00626
Organism: Nocardioides lacus (Prokaryotes > Bacteria > Actinomycetota > Nocardioides)
Derived from the reference map by orthology, which does not show that the pathway is active here.
Only part of this genome's gene assignments is listed here.
Class: Metabolism > Xenobiotics biodegradation and metabolism

Reactions
* 1-Hydroxymethylnaphthalene => 1-Naphthaldehyde. 1-Hydroxymethylnaphthalene + NAD+ <=> 1-Naphthaldehyde + NADH + H+ (R06917, EC 1.1.1.1). Catalysed by alcohol dehydrogenase, propanol-preferring: P5P86_01780.
* (2-Naphthyl)methanol => 2-Naphthaldehyde. (2-Naphthyl)methanol + NAD+ <=> 2-Naphthaldehyde + NADH + H+ (R06927, EC 1.1.1.1). Catalysed by alcohol dehydrogenase, propanol-preferring: P5P86_01780.
